EMBL GEMs Pseudorhodobacter aquimaris KCTC 23043: Carbohydrates and related molecules
Organism: Pseudorhodobacter aquimaris KCTC 23043
7 reactions and 3 genes.
The model file names no subsystems; reactions are grouped by the subsystem or pathway that their identifiers have in BiGG, VMH, KEGG or MetaCyc, so a group may be only a fragment of its pathway.

1. Aldehyde dehydrogenase  propanal  NAD
   H2O + NAD+ + Propanal -> 2 H+ + NADH + Propionate (n-C3:0)  (cytosol)
   Genes: WP_050525807.1

2. Aldehyde dehydrogenase  aminoacetaldehyde  NAD
   H2O + NAD+ + Aminoacetaldehyde -> Glycine + H+ + NADH  (cytosol)
   Genes: WP_050525807.1

3. Aldehyde dehydrogenase  hexanal  NAD, EC 1.2.1.3, 1.2.1.36, 1.2.1.48
   H2O + NAD+ + Hexanal -> 2 H+ + Hexanoate (n-C6:0) + NADH  (cytosol)
   Genes: WP_050525807.1

4. Arabinose reductase, EC 1.1.1.2, 1.1.1.21
   L-Arabinose + H+ + NADPH <-> NADP+ + L Arabinitol  (cytosol)

5. FORAMD, EC 3.5.1.49
   H2O + Formamide -> Formate + Ammonium  (cytosol)
   Genes: WP_050527134.1 or WP_083445074.1

6. Inositol catabolic reactions  lumped
   ATP + 2-Inosose -> ADP + Dihydroxyacetone phosphate + 2 H+ + Malonate semialdehyde  (cytosol)

7. Methyl cis aconitase
   2-Methylcitrate <-> Methylisocitrate  (cytosol)